# RNA biosynthesis > RNA polymerase II-dependent transcription > transcription elongation > PAF1C transcription initiation and elongation complex > component VIP4/LEO1

Organism: Malus domestica
Source: MapMan bin assignment (PLAZA 5.0)

Genes assigned to this bin (4):
- MD06G1201000
- MD06G1201100
- MD06G1201400
- MD14G1210500

Identifier: 15.3.5.1.2
Parent bin: RNA biosynthesis > RNA polymerase II-dependent transcription > transcription elongation > PAF1C transcription initiation and elongation complex
